Organism: Brassica napus
Source: MapMan bin assignment (PLAZA 5.0)

Genes assigned to this bin (2):
- A08p37430
- C08p00480

MapMan bin: Cell cycle organisation > mitosis and meiosis > meiotic recombination > meiotic crossover > class I interference-sensitive crossover pathway > accessory protein (BVF1)
Identifier: 13.3.5.5.1.9
Parent bin: Cell cycle organisation > mitosis and meiosis > meiotic recombination > meiotic crossover > class I interference-sensitive crossover pathway
